L-arginine biosynthesis in Patiriisocius marinus

Class: Amino-acid biosynthesis. Proteins placed by automatic annotation (unreviewed entries).

Sub-pathway: carbamoyl phosphate from bicarbonate
Step 1 of 1: carbamoyl-phosphate synthase (glutamine-hydrolyzing) (EC 6.3.5.5). Genes: carA (ULMA_28860, A0A5J4J428)
  hydrogencarbonate + L-glutamine + 2 ATP + H2O = carbamoyl phosphate + L-glutamate + 2 ADP + phosphate + 2 H(+) [RHEA:18633]
  L-glutamine + H2O = L-glutamate + NH4(+) [RHEA:15889]
